Tricarboxylic acid cycle in Rhodovulum steppense

Class: Carbohydrate metabolism. Proteins placed by automatic annotation (unreviewed entries).

Sub-pathway: isocitrate from oxaloacetate
Step 1 of 2: citrate synthase (unknown stereospecificity) (EC 2.3.3.16); citrate (Si)-synthase (EC 2.3.3.1). Genes: EV216_1185 (A0A4V2R4A2)
  oxaloacetate + acetyl-CoA + H2O = citrate + CoA + H(+) [RHEA:16845]
Step 2 of 2: aconitate hydratase (EC 4.2.1.3); 2-methylisocitrate dehydratase (EC 4.2.1.99). Genes: EV216_11057 (A0A4R1YUG7)
  citrate = D-threo-isocitrate [RHEA:10336]
  (2S,3R)-3-hydroxybutane-1,2,3-tricarboxylate = 2-methyl-cis-aconitate + H2O [RHEA:17941]

Sub-pathway: succinate from succinyl-CoA (ligase route)
Step 1 of 1: succinate--CoA ligase (ADP-forming) (EC 6.2.1.5); succinate--CoA ligase (GDP-forming) (EC 6.2.1.4). Genes: sucD (EV216_106148, A0A4R1YXD7), sucD (EV216_10139, A0A4R1Z2Y2)
  succinate + ATP + CoA = succinyl-CoA + ADP + phosphate [RHEA:17661]
  GTP + succinate + CoA = succinyl-CoA + GDP + phosphate [RHEA:22120]
Step 1 of 1: succinate--CoA ligase (ADP-forming) (EC 6.2.1.5); succinate--CoA ligase (GDP-forming) (EC 6.2.1.4); malate--CoA ligase (EC 6.2.1.9). Genes: sucC (EV216_106149, A0A4R1YXB0), sucC (EV216_10137, A0A4R1Z2Z2)
  succinate + ATP + CoA = succinyl-CoA + ADP + phosphate [RHEA:17661]
  GTP + succinate + CoA = succinyl-CoA + GDP + phosphate [RHEA:22120]
  (S)-malate + ATP + CoA = (S)-malyl-CoA + ADP + phosphate [RHEA:26193]

Sub-pathway: fumarate from succinate (eukaryal route)
Step 1 of 1: succinate dehydrogenase (EC 1.3.5.1). Genes: EV216_10127 (A0A4R1Z2Y3), EV216_10128 (A0A4R1Z312)
  a quinone + succinate = fumarate + a quinol [RHEA:40523]

Sub-pathway: (S)-malate from fumarate
Step 1 of 1: fumarate hydratase (EC 4.2.1.2). Genes: fumC (EV216_11417, A0A4R1YTQ1)
  (S)-malate = fumarate + H2O [RHEA:12460]

Not placed at a step:
Other members. Genes: EV216_10129 (A0A4R1Z2X3)
